phosphatidylcholine biosynthesis II in Saccharina latissima
Subsystem of 16bestgem Saccharina latissima FEMALE, a genome-scale metabolic model of Saccharina latissima. It holds 5 reactions and 9 genes.

- S-adenosyl-L-methionine + O-phosphoethanolamine -> H+ + S-adenosyl-L-homocysteine + N-methylethanolamine phosphate in the cytosol. phosphoethanolamine N-methyltransferase, encoded by (S_latissima_F_contig1432_3141_1 and S_latissima_F_contig239_7486_1) or (S_latissima_F_contig283_8840_1) or (S_latissima_F_contig345_10208_1).
- S-adenosyl-L-methionine + N-methylethanolamine phosphate -> H+ + N-dimethylethanolamine phosphate + S-adenosyl-L-homocysteine in the cytosol. phosphoethanolamine N-methyltransferase, encoded by (S_latissima_F_contig283_8840_1) or (S_latissima_F_contig345_10208_1) or (S_latissima_F_contig1432_3141_1 and S_latissima_F_contig239_7486_1).
- S-adenosyl-L-methionine + N-dimethylethanolamine phosphate -> S-adenosyl-L-homocysteine + H+ + phosphocholine in the cytosol. phosphoethanolamine N-methyltransferase, encoded by (S_latissima_F_contig283_8840_1) or (S_latissima_F_contig345_10208_1) or (S_latissima_F_contig1432_3141_1 and S_latissima_F_contig239_7486_1).
- CTP + phosphocholine + H+ -> CDP-choline + diphosphate in the cytosol. CTP:choline-phosphate cytidylyltransferase, encoded by (S_latissima_F_contig310_9517_1) or (S_latissima_F_contig83_16167_1).
- a 1,2-diacyl-sn-glycerol + CDP-choline <-> a phosphatidylcholine + CMP + H+ in the cytosol. diacylglycerol cholinephosphotransferase, encoded by (S_latissima_F_contig1011_137_1) or (S_latissima_F_contig1534_3744_1) or (S_latissima_F_contig760_15456_1).